A KEGG organism pathway
Organism: Aerococcus loyolae (Prokaryotes > Bacteria > Bacilli > Aerococcus)
Genes are placed on KEGG's reference pathway by orthology. The organism may not use every step.

Genes:
* mutS (CJ190_003165): DNA mismatch repair protein MutS [K03555]
* CJ190_005855: endonuclease MutS2 [K07456]
* mutL (CJ190_003170): DNA mismatch repair endonuclease MutL [K03572]
* CJ190_000450: UvrD-helicase domain-containing protein [K03657; EC 5.6.2.4]
* xseA (CJ190_005695): exodeoxyribonuclease VII large subunit [K03601; EC 3.1.11.6]
* CJ190_005690: exodeoxyribonuclease VII small subunit [K03602; EC 3.1.11.6]
* recJ (CJ190_004765): single-stranded-DNA-specific exonuclease RecJ [K07462; EC 3.1.-.-]
* ssb (CJ190_000080): single-stranded DNA-binding protein [K03111]
* CJ190_003195: DNA polymerase III subunit alpha [K02337; EC 2.7.7.7]
* CJ190_004275: PolC-type DNA polymerase III [K03763; EC 2.7.7.7]
* dnaN (CJ190_000010): DNA polymerase III subunit beta [K02338; EC 2.7.7.7]
* dnaX (CJ190_007600): DNA polymerase III subunit gamma/tau [K02343; EC 2.7.7.7]
* holA (CJ190_002200): DNA polymerase III subunit delta [K02340; EC 2.7.7.7]
* holB (CJ190_007580): DNA polymerase III subunit delta' [K02341; EC 2.7.7.7]
* CJ190_005440: 3'-5' exonuclease [K02342; EC 2.7.7.7]
* ligA (CJ190_000455): NAD-dependent DNA ligase LigA [K01972; EC 6.5.1.2]

This pathway is Mismatch repair - Aerococcus loyolae.
KEGG pathway aloy03430
Class: Genetic Information Processing > Replication and repair

DNA mismatch repair (MMR) is a highly conserved biological pathway that plays a key role in maintaining genomic stability. MMR corrects DNA mismatches generated during DNA replication, thereby preventing mutations from becoming permanent in dividing cells. MMR also suppresses homologous recombination and was recently shown to play a role in DNA damage signaling. Defects in MMR are associated with genome-wide instability, predisposition to certain types of cancer including HNPCC, resistance to certain chemotherapeutic agents, and abnormalities in meiosis and sterility in mammalian systems. The Escherichia coli MMR pathway has been extensively studied and is well characterized. In E. coli, the mismatch-activated MutS-MutL-ATP complex licenses MutH to incise the nearest unmethylated GATC sequence. UvrD and an exonuclease generate a gap. This gap is filled by pol III and DNA ligase. The GATC sites are then methylated by Dam. Several human MMR proteins have been identified based on their homology to E. coli MMR proteins. These include human homologs of MutS and MutL. Although E. coli MutS and MutL proteins are homodimers, human MutS and MutL homologs are heterodimers. The role of hemimethylated dGATC sites as a signal for strand discrimination is not conserved from E. coli to human. Human MMR is presumed to be nick-directed in vivo, and is thought to discriminate daughter and template strands using a strand-specific nick.
